Arginine and proline metabolism - Peribacillus sedimenti
KEGG pathway pesi00330
Organism: Peribacillus sedimenti (Prokaryotes > Bacteria > Bacilli > Peribacillus)
Derived from the reference map by orthology, which does not show that the pathway is active here.
Only part of this genome's gene assignments is listed here.
Class: Metabolism > Amino acid metabolism

[Polyamine biosynthesis, arginine => agmatine => putrescine => spermidine (module M00133, complete in this genome)]
Step 1: L-Arginine => Agmatine. L-Arginine <=> Agmatine + CO2 (R00566, EC 4.1.1.19). Catalysed by arginine decarboxylase: V1500_09265.
Step 2: Agmatine => Putrescine. Agmatine + H2O <=> Putrescine + Urea (R01157, EC 3.5.3.11). Catalysed by agmatinase: speB (V1500_23985).
Step 3: New starting compound: S-Adenosyl-L-methionine => S-Adenosylmethioninamine. S-Adenosyl-L-methionine + H+ <=> S-Adenosylmethioninamine + CO2 (R00178, EC 4.1.1.50). Catalysed by S-adenosylmethionine decarboxylase: speD (V1500_12470), speD (V1500_20280).
Step 4: S-Adenosylmethioninamine + Putrescine => Spermidine. S-Adenosylmethioninamine + Putrescine <=> 5'-Methylthioadenosine + Spermidine (R01920, EC 2.5.1.16). Catalysed by spermidine synthase: speE (V1500_23990).

[Proline biosynthesis, glutamate => proline (module M00015, complete in this genome)]
Step 1: L-Glutamate => L-Glutamyl 5-phosphate. ATP + L-Glutamate <=> ADP + L-Glutamyl 5-phosphate (R00239, EC 2.7.2.11). Catalysed by glutamate 5-kinase: proB (V1500_11800).
Step 2: L-Glutamyl 5-phosphate => L-Glutamate 5-semialdehyde. Reaction R03313.
Step 3: L-Glutamate 5-semialdehyde <=> (S)-1-Pyrroline-5-carboxylate. L-Glutamate 5-semialdehyde <=> (S)-1-Pyrroline-5-carboxylate + H2O (R03314). Non-enzymatic.
Step 4: (S)-1-Pyrroline-5-carboxylate <=> L-Proline. L-Proline + NADP+ <=> (S)-1-Pyrroline-5-carboxylate + NADPH + H+ (R01251, EC 1.5.1.2). Catalysed by pyrroline-5-carboxylate reductase: proC (V1500_04760), proC (V1500_18540).

[Further reactions]
- N4-Acetylaminobutanal => 4-Acetamidobutanoate. N4-Acetylaminobutanal + NAD+ + H2O <=> 4-Acetamidobutanoate + NADH + H+ (R05050, EC 1.2.1.3). Catalysed by aldehyde dehydrogenase (NAD+): V1500_11120.
- (S)-1-Pyrroline-5-carboxylate <=> L-Proline. L-Proline + NAD+ <=> (S)-1-Pyrroline-5-carboxylate + NADH + H+ (R01248, EC 1.5.1.2). Catalysed by pyrroline-5-carboxylate reductase: proC.
- L-Arginine => L-Ornithine. L-Arginine + H2O <=> L-Ornithine + Urea (R00551, EC 3.5.3.1). Catalysed by arginase: rocF (V1500_00980).
- 4-Guanidinobutanamide => 4-Guanidinobutanoate. 4-Guanidinobutanamide + H2O <=> 4-Guanidinobutanoate + Ammonia (R03180, EC 3.5.1.4). Catalysed by amidase: V1500_03485.
- 4-Aminobutyraldehyde => 4-Aminobutanoate. 4-Aminobutyraldehyde + NADP+ + H2O <=> 4-Aminobutanoate + NADPH + H+ (R01986, EC 1.2.1.3). Catalysed by aldehyde dehydrogenase (NAD+): V1500_11120.
- 4-Aminobutyraldehyde => 4-Aminobutanoate. 4-Aminobutyraldehyde + NAD+ + H2O <=> 4-Aminobutanoate + NADH + H+ (R02549, EC 1.2.1.3). Catalysed by aldehyde dehydrogenase (NAD+): V1500_11120.
- N1-[(S)-3-amino-3-carboxypropyl]agmatine => N1-(3-Aminopropyl)agmatine. N1-[(S)-3-amino-3-carboxypropyl]agmatine <=> N1-(3-Aminopropyl)agmatine + CO2 (R13284, EC 4.1.1.127). Catalysed by carboxyaminopropylagmatine decarboxylase: nspC (V1500_24675).
- L-1-Pyrroline-3-hydroxy-5-carboxylate => Hydroxyproline. Hydroxyproline + NAD+ <=> L-1-Pyrroline-3-hydroxy-5-carboxylate + NADH + H+ (R03291, EC 1.5.1.2). Catalysed by pyrroline-5-carboxylate reductase: proC.
- L-1-Pyrroline-3-hydroxy-5-carboxylate => Hydroxyproline. Hydroxyproline + NADP+ <=> L-1-Pyrroline-3-hydroxy-5-carboxylate + NADPH + H+ (R03293, EC 1.5.1.2). Catalysed by pyrroline-5-carboxylate reductase: proC.
- L-erythro-4-Hydroxyglutamate => (4R)-4-Hydroxy-2-oxoglutarate. L-erythro-4-Hydroxyglutamate + 2-Oxoglutarate <=> (4R)-4-Hydroxy-2-oxoglutarate + L-Glutamate (R05052, EC 2.6.1.1). Catalysed by aspartate aminotransferase: V1500_17915.
- L-erythro-4-Hydroxyglutamate => (4R)-4-Hydroxy-2-oxoglutarate. D-Aspartate + (4R)-4-Hydroxy-2-oxoglutarate <=> Oxaloacetate + L-erythro-4-Hydroxyglutamate (R05053, EC 2.6.1.21). Catalysed by D-alanine transaminase: dat (V1500_20730).

[Other genes on the map]
- speB (V1500_15810): guanidinobutyrase / D-arginase [K25365; EC 3.5.3.7, 3.5.3.10]

[Modules complete in this genome]
- Polyamine biosynthesis, arginine => agmatine => putrescine => spermidine (M00133)
- Proline biosynthesis, glutamate => proline (M00015)
- Proline metabolism (M00972)
